Organism: Leersia perrieri. Proteins placed by automatic annotation (unreviewed entries).

Sub-pathway: S-adenosylmethioninamine from S-adenosyl-L-methionine
Step 1 of 1: adenosylmethionine decarboxylase (EC 4.1.1.50). Genes: LPERR02G19340 (A0A0D9VI69), LPERR04G14070 (A0A0D9W6R2), LPERR05G02560 (A0A0D9WCL7), LPERR09G07590 (A0A0D9XDW3)
  S-adenosyl-L-methionine + H(+) = S-adenosyl 3-(methylsulfanyl)propylamine + CO2 [RHEA:15981]

Pathway: S-adenosylmethioninamine biosynthesis (amine and polyamine biosynthesis) in Leersia perrieri.
